Prephenate biosynthesis in Actinidia rufa

Class: Metabolic intermediate biosynthesis. Proteins placed by automatic annotation (unreviewed entries).

Sub-pathway: prephenate from chorismate
Step 1 of 1: chorismate mutase (EC 5.4.99.5). Genes: Acr_00g0076970 (A0A7J0DTA2), Acr_02g0012000 (A0A7J0E984), Acr_03g0016560 (A0A7J0EEW2), Acr_05g0006480 (A0A7J0EM06), Acr_13g0016160 (A0A7J0FP83)
  chorismate = prephenate [RHEA:13897]
